UMP biosynthesis via de novo pathway in Rathayibacter toxicus

Class: Pyrimidine metabolism. Proteins placed by automatic annotation (unreviewed entries).

Sub-pathway: (S)-dihydroorotate from bicarbonate
Step 1 of 3: carbamoyl-phosphate synthase (glutamine-hydrolyzing) (EC 6.3.5.5); glutaminase (EC 3.5.1.2). Genes: carA (VT73_06410, A0A0U1PT47)
  hydrogencarbonate + L-glutamine + 2 ATP + H2O = carbamoyl phosphate + L-glutamate + 2 ADP + phosphate + 2 H(+) [RHEA:18633]
  L-glutamine + H2O = L-glutamate + NH4(+) [RHEA:15889]
Step 1 of 3: carbamoyl-phosphate synthase (glutamine-hydrolyzing) (EC 6.3.5.5); carbamoyl-phosphate synthase (ammonia) (EC 6.3.4.16). Genes: carB (VT73_06415, A0A0C5BEN6)
  hydrogencarbonate + L-glutamine + 2 ATP + H2O = carbamoyl phosphate + L-glutamate + 2 ADP + phosphate + 2 H(+) [RHEA:18633]
  hydrogencarbonate + NH4(+) + 2 ATP = carbamoyl phosphate + 2 ADP + phosphate + 2 H(+) [RHEA:18029]
Step 2 of 3: aspartate carbamoyltransferase (EC 2.1.3.2). Genes: pyrB (VT73_06395, A0A0C5BA55)
  carbamoyl phosphate + L-aspartate = N-carbamoyl-L-aspartate + phosphate + H(+) [RHEA:20013]
Step 3 of 3: dihydroorotase (EC 3.5.2.3). Genes: pyrC (VT73_06400, A0A0C5BSV1)
  (S)-dihydroorotate + H2O = N-carbamoyl-L-aspartate + H(+) [RHEA:24296]

Sub-pathway: orotate from (S)-dihydroorotate (quinone route)
Step 1 of 1: dihydroorotate dehydrogenase (quinone) (EC 1.3.5.2). Genes: pyrD (VT73_09370, A0A0C5BH12)
  (S)-dihydroorotate + a quinone = orotate + a quinol [RHEA:30187]

Sub-pathway: UMP from orotate
Step 1 of 2: orotate phosphoribosyltransferase (EC 2.4.2.10). Genes: pyrE (VT73_05655, A0A0C5B7W4)
  orotidine 5'-phosphate + diphosphate = orotate + 5-phospho-alpha-D-ribose 1-diphosphate [RHEA:10380]
Step 2 of 2: orotidine-5'-phosphate decarboxylase (EC 4.1.1.23). Genes: VT73_06420 (A0A0U1PSV2)
  orotidine 5'-phosphate + H(+) = UMP + CO2 [RHEA:11596]
